A KEGG organism pathway
Organism: Tannerella serpentiformis (Prokaryotes > Bacteria > Bacteroidota > Tannerella)
The steps and any description are KEGG's general ones. This genome's genes are matched to them by orthology.
Only part of this genome's gene assignments is listed here.

Reaction sequence 1 (genes listed for only part of it):
Step 1: Glycine + Lipoylprotein => [Protein]-S8-aminomethyldihydrolipoyllysine + CO2. Reaction R03425.
Step 2: [Protein]-S8-aminomethyldihydrolipoyllysine + Tetrahydrofolate <=> Dihydrolipoylprotein + 5,10-Methylenetetrahydrofolate + Ammonia (R04125, EC 2.1.2.10). Catalysed by glycine cleavage system T protein (aminomethyltransferase): gcvT (BCB71_10520).
Step 3: Dihydrolipoylprotein => Lipoylprotein. Dihydrolipoylprotein + NAD+ <=> Lipoylprotein + NADH + H+ (R03815, EC 1.8.1.4). Catalysed by dihydrolipoyl dehydrogenase: lpdA (BCB71_05490).
Step 4: From the substrate of step 2: Glycine + Tetrahydrofolate => Ammonia + 5,10-Methylenetetrahydrofolate. Glycine + Tetrahydrofolate + NAD+ <=> 5,10-Methylenetetrahydrofolate + Ammonia + CO2 + NADH + H+ (R01221, EC 1.4.1.27). Catalysed by dihydrolipoyl dehydrogenase: lpdA; glycine cleavage system T protein (aminomethyltransferase): gcvT; glycine cleavage system H protein: gcvH (BCB71_11570).

Further reactions:
O-Phospho-L-homoserine => L-Threonine. O-Phospho-L-homoserine + H2O <=> L-Threonine + Orthophosphate (R01466, EC 4.2.3.1). Catalysed by threonine synthase: BCB71_06590.
Glycine <=> L-Serine. 5,10-Methylenetetrahydrofolate + Glycine + H2O <=> Tetrahydrofolate + L-Serine (R00945, EC 2.1.2.1). Catalysed by glycine hydroxymethyltransferase: glyA (BCB71_04250).
3-Phosphonooxypyruvate <=> O-Phospho-L-serine. O-Phospho-L-serine + 2-Oxoglutarate <=> 3-Phosphonooxypyruvate + L-Glutamate (R04173, EC 2.6.1.52). Catalysed by phosphoserine aminotransferase: BCB71_09850.
Glycine <=> L-2-Amino-3-oxobutanoic acid. Acetyl-CoA + Glycine <=> CoA + L-2-Amino-3-oxobutanoic acid (R00371, EC 2.3.1.29). Catalysed by glycine C-acetyltransferase: kbl (BCB71_06925).
L-Serine => L-Tryptophan. L-Serine + Indoleglycerol phosphate <=> L-Tryptophan + D-Glyceraldehyde 3-phosphate + H2O (R02722, EC 4.2.1.20). Catalysed by tryptophan synthase alpha chain: BCB71_12180; tryptophan synthase beta chain: trpB (BCB71_12210).

This pathway is Glycine, serine and threonine metabolism - Tannerella serpentiformis.
KEGG pathway toh00260
Class: Metabolism > Amino acid metabolism

Serine is derived from 3-phospho-D-glycerate, an intermediate of glycolysis, and glycine is derived from serine. Threonine is an essential amino acid, which animals cannot synthesize. In bacteria and plants, threonine is derived from aspartate.
